Organism: Juglans regia. Proteins placed by automatic annotation (unreviewed entries).

Member: ribonucleoside-diphosphate reductase (EC 1.17.4.1). Genes: LOC108980341 (A0A2I4DHZ3), LOC109009987 (A0A2I4GQN7), LOC109011399 (A0A2I4GW57)
  a 2'-deoxyribonucleoside 5'-diphosphate + [thioredoxin]-disulfide + H2O = a ribonucleoside 5'-diphosphate + [thioredoxin]-dithiol [RHEA:23252]

Pathway: DNA replication (genetic information processing) in Juglans regia.
